MapMan bin: Protein biosynthesis > translation initiation > Pre-Initiation Complex (PIC) module > eIF2 Met-tRNA binding factor activity > eIF2 Met-tRNA binding factor complex > component *(eIF2-gamma)
Species: Solanum tuberosum
Database: MapMan bin assignment (Mercator4 v7, UniTato)
Identifier: 17.3.1.2.1.3
Parent bin: Protein biosynthesis > translation initiation > Pre-Initiation Complex (PIC) module > eIF2 Met-tRNA binding factor activity > eIF2 Met-tRNA binding factor complex

Genes assigned to this bin (4):
- Soltu.DM.12G001470
- Soltu.DM.01G021690
- Soltu.DM.12G015100
- Soltu.DM.05G024780
